Linear furanocoumarin biosynthesis

Organism: Citrus clementina
Source: Plant Reactome R-CCL-1119353; GO: coumarin biosynthetic process (GO:0009805)

Inferred computationally, by protein orthology, from the curated rice pathway; names of forms and residue numbers follow that pathway's proteins.

Parent pathway: Secondary metabolism

Steps:

Step 1. umbelliferone+dimethylallyl-PP->demethylsuberosin+diphosphate
Reaction: umbelliferone + DMAPP → demethylsuberosin + PPi
Compartment: cytosol
Enzyme or catalyst: Prenyltransferase, prenyltransferase activity (EC 2.5.1)
Where:
  DMAPP = prenyl diphosphate
  Prenyltransferase = any of LOC18044421, LOC18039919, LOC18034853

Genes (3): LOC18034853, LOC18039919, LOC18044421